Organism: Pisum sativum
Source: MapMan bin assignment (PLAZA 5.0)

Benzoyl-CoA ligase (1):
Psat5g143400

MapMan bin: Clade-specific metabolism > Brassicaceae > glucosinolate biosynthesis > secondary modifications
Identifier: 30.1.1.10
Parent bin: Clade-specific metabolism > Brassicaceae > glucosinolate biosynthesis
Child terms with annotated genes: Clade-specific metabolism > Brassicaceae > glucosinolate biosynthesis > secondary modifications > benzoyl-CoA ligase (BZO1) (1)
